Organism: Coccomyxa subellipsoidea C-169
Source: CsubellipsoideaCyc 1.0 (computationally predicted pathway/genome database)

Steps:
1. L-glutamate + pyruvate <=> 2-oxoglutarate + L-alanine (EC 2.6.1.2)
   enzyme: glutamate-pyruvate aminotransferase, encoded by 23319, 26706; evidence: computational

Genes (2): 23319, 26706

The pathway described above is: L-alanine biosynthesis II

Identifier: ALANINE-SYN2-PWY
Pathway class: L-alanine Biosynthesis
Evidence: computational

Summary:
Supporting evidence for this pathway in Coccomyxa subellipsoidea C-169: This pathway is on the list of Common Viridiplantae Pathways, which includes pathways that are thought to be present in all or most Viridiplantae species including algae. 

Summary from MetaCyc:

Alanine is an essential component of protein (as L-alanine) and peptidoglycan (as a roughly 3:1 mix of D- and L-alanine). Only about a tenth of total alanine synthesized is incorporated into peptidoglycan.

At least three pathways (L-alanine biosynthesis I, L-alanine biosynthesis II, and L-alanine biosynthesis III) contribute to the synthesis of alanine. The evidence for alanine biosynthesis II comes from cell extract studies and the isolation of the still-unsequenced gene alaB during a screen for genes able to complement an alanine auxotroph [PMID 2890623].
